MapMan bin: Protein homeostasis > ubiquitin-proteasome system > ubiquitin-fold protein conjugation > UFM conjugation > UFM-conjugation E2 protein
Species: Lotus japonicus
Database: MapMan bin assignment (PLAZA 5.0)
Identifier: 19.2.2.6.3
Parent bin: Protein homeostasis > ubiquitin-proteasome system > ubiquitin-fold protein conjugation > UFM conjugation

Genes assigned to this bin (1):
- Lj1g0026792
